One subsystem of EMBL GEMs Nocardia arthritidis NBRC 100137, a genome-scale metabolic model of Nocardia arthritidis NBRC 100137: 20 reactions and 25 genes.
The model file names no subsystems; reactions are grouped by the subsystem or pathway that their identifiers have in BiGG, VMH, KEGG or MetaCyc, so a group may be only a fragment of its pathway.

- L-Aspartate + GTP + IMP → N6-(1,2-Dicarboxyethyl)-AMP + GDP + 2 H+ + Phosphate in the cytosol. Adenylosuccinate synthase (EC 6.3.4.4), encoded by WP_063049622.1 or WP_063050109.1.
- N6-(1,2-Dicarboxyethyl)-AMP ⇌ AMP + Fumarate in the cytosol. Adenylsuccinate lyase (EC 4.3.2.2), encoded by WP_063049280.1.
- (S)-2-[5-Amino-1-(5-phospho-D-ribosyl)imidazole-4-carboxamido]succinate ⇌ 5-Amino-1-(5-Phospho-D-ribosyl)imidazole-4-carboxamide + Fumarate in the cytosol. Adenylosuccinate lyase (EC 4.3.2.2), encoded by WP_063049280.1.
- 10-Formyltetrahydrofolate + 5-Amino-1-(5-Phospho-D-ribosyl)imidazole-4-carboxamide ⇌ 5-Formamido-1-(5-phospho-D-ribosyl)imidazole-4-carboxamide + 5,6,7,8-Tetrahydrofolate in the cytosol. Phosphoribosylaminoimidazolecarboxamide formyltransferase (EC 2.1.2.3), encoded by WP_063052919.1.
- H2O + IMP ⇌ 5-Formamido-1-(5-phospho-D-ribosyl)imidazole-4-carboxamide in the cytosol. IMP cyclohydrolase (EC 3.5.4.10), encoded by WP_063052919.1.
- 10-Formyltetrahydrofolate + N1-(5-Phospho-D-ribosyl)glycinamide ⇌ N2-Formyl-N1-(5-phospho-D-ribosyl)glycinamide + H+ + 5,6,7,8-Tetrahydrofolate in the cytosol. Phosphoribosylglycinamide formyltransferase (EC 2.1.2.2), encoded by WP_063052918.1.
- ATP + N2-Formyl-N1-(5-phospho-D-ribosyl)glycinamide + L-Glutamine + H2O → ADP + 2-(Formamido)-N1-(5-phospho-D-ribosyl)acetamidine + L-Glutamate + H+ + Phosphate in the cytosol. Phosphoribosylformylglycinamidine synthase (EC 6.3.5.3), encoded by WP_063049271.1 and WP_063049274.1.
- ATP + 2-(Formamido)-N1-(5-phospho-D-ribosyl)acetamidine → ADP + 5-amino-1-(5-phospho-D-ribosyl)imidazole + 2 H+ + Phosphate in the cytosol. Phosphoribosylaminoimidazole synthase (EC 6.3.3.1), encoded by WP_063053671.1.
- L-Aspartate + Carbamoyl phosphate → N-Carbamoyl-L-aspartate + H+ + Phosphate in the cytosol. Aspartate carbamoyltransferase (EC 2.1.3.2), encoded by WP_063052354.1.
- (S)-Dihydroorotate + H2O ⇌ N-Carbamoyl-L-aspartate + H+ in the cytosol. Dihydroorotase (EC 3.5.2.3), encoded by WP_063052309.1.
- ATP + L-Glutamine + H2O + UTP → ADP + CTP + L-Glutamate + 2 H+ + Phosphate in the cytosol. CTP synthase (glutamine) (EC 6.3.4.2), encoded by WP_063053699.1.
- (S)-Dihydroorotate + Ubiquinone-8 → Orotate + Ubiquinol-8 in the cytosol. Dihydoorotic acid dehydrogenase (quinone8), encoded by WP_063050901.1.
- Orotidine 5'-phosphate + Diphosphate ⇌ Orotate + 5-Phospho-alpha-D-ribose 1-diphosphate in the cytosol. Orotate phosphoribosyltransferase (EC 2.4.2.10), encoded by WP_040870748.1.
- L-Glutamine + H2O + 5-Phospho-alpha-D-ribose 1-diphosphate → L-Glutamate + Diphosphate + 5-Phospho-beta-D-ribosylamine in the cytosol. Glutamine phosphoribosyldiphosphate amidotransferase (EC 2.4.2.14), encoded by WP_063050540.1 or WP_063053675.1.
- ATP + Glycine + 5-Phospho-beta-D-ribosylamine ⇌ ADP + N1-(5-Phospho-D-ribosyl)glycinamide + H+ + Phosphate in the cytosol. Phosphoribosylglycinamide synthase (EC 6.3.4.13), encoded by WP_063049283.1.
- (S)-Dihydroorotate + Menaquinone 8 → Menaquinol 8 + Orotate in the cytosol. Dihydroorotic acid (menaquinone-8), encoded by WP_063050901.1.
- H2O + IMP + NAD+ → H+ + NADH + Xanthosine 5'-phosphate in the cytosol. IMP dehydrogenase (EC 1.1.1.205), encoded by WP_063050394.1 or WP_063050966.1 or WP_063053783.1 or (WP_063051021.1 and WP_063051515.1 and WP_063051545.1).
- ATP + L-Glutamine + H2O + Xanthosine 5'-phosphate → AMP + L-Glutamate + GMP + 2 H+ + Diphosphate in the cytosol. GMP synthase (EC 6.3.5.2), encoded by WP_063051516.1.
- H+ + Orotidine 5'-phosphate → CO2 + UMP in the cytosol. Orotidine-5'-phosphate decarboxylase (EC 4.1.1.23), encoded by WP_063052353.1.
- 5-amino-1-(5-phospho-D-ribosyl)imidazole-4-carboxylate + L-Aspartate + ATP → (S)-2-[5-Amino-1-(5-phospho-D-ribosyl)imidazole-4-carboxamido]succinate + ADP + H+ + Phosphate in the cytosol. Phosphoribosylaminoimidazolesuccinocarboxamide synthase (EC 6.3.2.6), encoded by WP_063053755.1.

Subsystem: Purine and Pyrimidine Biosynthesis